Trehalose biosynthesis in Methylobacterium gnaphalii

Class: Glycan biosynthesis. Proteins placed by automatic annotation (unreviewed entries).

Member: trehalose-phosphatase (EC 3.1.3.12). Genes: otsB (MGN01_05580, A0A512JFJ8)
  alpha,alpha-trehalose 6-phosphate + H2O = alpha,alpha-trehalose + phosphate [RHEA:23420]
Other members. Genes: MGN01_34120 (A0A512JNM6)
